Hopanoid biosynthesis in Gimesia alba

Class: Secondary metabolite biosynthesis. Proteins placed by automatic annotation (unreviewed entries).

Other members. Genes: shc_2 (Pan241w_24790, A0A517REX1), shc_3 (Pan241w_46480, A0A517RKW6)
